N-acetylmuramate degradation in Vallitalea guaymasensis

Class: Amino-sugar metabolism. Proteins placed by automatic annotation (unreviewed entries).

Member: N-acetylmuramic acid 6-phosphate etherase (EC 4.2.1.126). Genes: murQ (HYG85_17470, A0A8J8MD27)
  N-acetyl-D-muramate 6-phosphate + H2O = N-acetyl-D-glucosamine 6-phosphate + (R)-lactate [RHEA:26410]
